Organism: Collimonas fungivorans Ter331. Proteins placed by automatic annotation (unreviewed entries).

Sub-pathway: (R)-lactate from methylglyoxal
Step 1 of 2: lactoylglutathione lyase (EC 4.4.1.5). Genes: gloA (CFU_3621, G0ADI3)
  (R)-S-lactoylglutathione = methylglyoxal + glutathione [RHEA:19069]
Step 2 of 2: hydroxyacylglutathione hydrolase (EC 3.1.2.6). Genes: gloB (CFU_1465, G0AB91)
  an S-(2-hydroxyacyl)glutathione + H2O = a 2-hydroxy carboxylate + glutathione + H(+) [RHEA:21864]

Pathway: methylglyoxal degradation (secondary metabolite metabolism) in Collimonas fungivorans Ter331.
